Organism: Davidia involucrata
Source: MapMan bin assignment (PLAZA 5.0)

Genes assigned to this bin (22):
Dinv01320, Dinv09706, Dinv10559, Dinv10560, Dinv11524, Dinv15567, Dinv16651, Dinv21721, Dinv21736, Dinv21808, Dinv22704, Dinv33762, Dinv33881, Dinv34892, Dinv36404, Dinv37152, Dinv38145, Dinv39201, Dinv42490, Dinv42493, Dinv42494, Dinv42497

MapMan bin: Solute transport > carrier-mediated transport > APC superfamily > AAAP family > solute transporter (AAAP)
Identifier: 24.2.3.4.7
Parent bin: Solute transport > carrier-mediated transport > APC superfamily > AAAP family
